Glycolate biosynthesis in Escherichia coli O83:H1 str. NRG 857C

Class: Organic acid metabolism. Proteins placed by automatic annotation (unreviewed entries).

Sub-pathway: glycolate from 2-phosphoglycolate
Step 1 of 1: phosphoglycolate phosphatase (EC 3.1.3.18). Genes: gph (NRG857_16755, A0A0H3EMP1)
  2-phosphoglycolate + H2O = glycolate + phosphate [RHEA:14369]
